L-kynurenine degradation in Pseudosulfitobacter pseudonitzschiae

Class: Amino-acid degradation. Proteins placed by automatic annotation (unreviewed entries).

Sub-pathway: L-alanine and anthranilate from L-kynurenine
Step 1 of 1: kynureninase (EC 3.7.1.3). Genes: SUH3_19600 (A0A073IZC2)
  L-kynurenine + H2O = anthranilate + L-alanine + H(+) [RHEA:16813]
  3-hydroxy-L-kynurenine + H2O = 3-hydroxyanthranilate + L-alanine + H(+) [RHEA:25143]
Step 1 of 1: kynureninase (EC 3.7.1.3). Genes: kynU (SULPSESMR1_00940, A0A221JYG2)
  3-hydroxy-L-kynurenine + H2O = 3-hydroxyanthranilate + L-alanine + H(+) [RHEA:25143]
  L-kynurenine + H2O = anthranilate + L-alanine + H(+) [RHEA:16813]
